proanthocyanidins biosynthesis from flavanols

Organism: Quercus lobata
Source: ValleyoakCyc enzyme list, placed on PMN pathways by enzyme name (computationally predicted pathway/genome database)

Reactions in order:
1. a (2R,3S,4S)-leucoanthocyanidin + 2-oxoglutarate + dioxygen => a (4S)- 2,3-dehydroflavan-3,4-diol + succinate + CO2 + H2O (EC 1.14.20.4; RXN-18348)
   enzyme: Anthocyanidin synthase, encoded by QL04P004868, QL07P035552, QL02P035492, QL02P090469, QL02P090544, QL12P016157
2. a (4S)- 2,3-dehydroflavan-3,4-diol + H+ => an anthocyanidin with a 3-hydroxy group + H2O (RXN-18349; spontaneous)
3. an anthocyanidin with a 3-hydroxy group + 2 NAD(P)H + H+ => a (2R,3R)-flavan-3-ol + 2 NAD(P)+ (EC 1.3.1.77; RXN-10693)
   enzyme: anthocyanidin reductase, encoded by QL05P077218, QL93P0073_1346
4. a (2R,3R)-flavan-3-ol + UDP-α-D-glucose => a (2R,3R)-flavan-3-ol-3'-O-glucoside + UDP + H+ (EC 2.4.1; RXN-17698)
   no enzyme is linked to this step in the database
5. a (2R,3S,4S)-leucoanthocyanidin + NADPH + H+ => a (2R,3S)-flavan-3-ol + NADP+ + H2O (EC 1.17.1.3; RXN-10692)
   enzyme: leucoanthocyanidin reductase, encoded by QL01P046195, QL10P022656, QL10P022679
6. a (2R,3S)-flavan-3-ol + UDP-α-D-glucose => a (2R,3S)-flavan-3-ol-3'-O-glucoside + UDP + H+ (EC 2.4.1; RXN-17699)
   no enzyme is linked to this step in the database
7. a (2R,3R)-flavan-3-ol-3'-O-glucoside + a (2R,3S)-flavan-3-ol-3'-O-glucoside + dioxygen => a proanthocyanidin + 2 H2O + 2 β-D-glucopyranose (RXN-10691)
   no enzyme is linked to this step in the database
   follows step 4

Genes (11): QL04P004868, QL07P035552, QL02P035492, QL02P090469, QL02P090544, QL12P016157, QL05P077218, QL93P0073_1346, QL01P046195, QL10P022656, QL10P022679

Identifier: PWY-641
Pathway class: Proanthocyanidin Biosynthesis
Linked pathways: an anthocyanidin -> anthocyanin biosynthesis; (2R,3S,4S)-leucocyanidin -> leucopelargonidin and leucocyanidin biosynthesis; (2R,3S,4S)-leucopelargonidin -> leucopelargonidin and leucocyanidin biosynthesis
Evidence in the reference record: experimental
References: PMID 12376625, 12368498, 11549766, 11283341

Summary (from the reference record of this pathway):
Proanthocyanin biosynthesis occurs in Arabidopsis mainly in the seed coat. Proanthocyanidin is a condensed tannin, or polymeric flavonol.
